One subsystem of AGORA2 Bacillus clausii KSM K16, a genome-scale metabolic model of Bacillus clausii KSM K16, version 2.01: 15 reactions and 17 genes.

1. adenosine hydrolase, EC 3.2.2.8
   Adenosine + H2O → Adenine + D-ribose  (cytosol)
   Genes: g.2880.peg.3910 or g.2880.peg.2731 or g.2880.peg.3520

2. Purine-Nucleoside Phosphorylase (Deoxyadenosine), EC 2.4.2.1
   2-deoxyadenosine + phosphate ⇌ 2-Deoxy-D-ribose 1-phosphate + Adenine  (cytosol)
   Genes: g.2880.peg.3605 or g.2880.peg.3321

3. Purine-Nucleoside Phosphorylase (Deoxyguanosine), EC 2.4.2.1, 2.4.2.4
   Deoxyguanosine + phosphate ⇌ 2-Deoxy-D-ribose 1-phosphate + Guanine  (cytosol)
   Genes: g.2880.peg.3321 or g.2880.peg.3605

4. Purine-Nucleoside Phosphorylase (Deoxyinosine), EC 2.4.2.1, 2.4.2.4
   Deoxyinosine + phosphate ⇌ 2-Deoxy-D-ribose 1-phosphate + Hypoxanthine  (cytosol)
   Genes: g.2880.peg.3321 or g.2880.peg.3605

5. Purine-Nucleoside Phosphorylase (Inosine), EC 2.4.2.1, 2.4.2.15
   Inosine + phosphate ⇌ Hypoxanthine + alpha-D-Ribose 1-phosphate  (cytosol)
   Genes: g.2880.peg.3321 or g.2880.peg.3605

6. Purine-Nucleoside Phosphorylase (Guanosine), EC 2.4.2.1, 2.4.2.15
   Guanosine + phosphate ⇌ Guanine + alpha-D-Ribose 1-phosphate  (cytosol)
   Genes: g.2880.peg.3605 or g.2880.peg.3321

7. Guanine Deaminase, EC 3.5.4.3
   Guanine + H2O + H+ → Ammonium + Xanthine  (cytosol)
   Genes: g.2880.peg.3132

8. xanthine phosphoribosyltransferase, EC 2.4.2.22, 2.4.2.8
   5-Phospho-alpha-D-ribose 1-diphosphate + Xanthine → Diphosphate + Xanthosine 5-phosphate  (cytosol)
   Genes: 66692.6.1529.peg

9. Xanthine phosphoribosyltransferase, reversible, EC 2.4.2.22, 2.4.2.8
   Diphosphate + Xanthosine 5-phosphate ⇌ 5-Phospho-alpha-D-ribose 1-diphosphate + Xanthine  (cytosol)
   Genes: g.2880.peg.690 or g.2880.peg.98

10. Xanthine:NAD+ Oxidoreductase, EC 1.17.1.4
   H2O + NAD+ + Xanthine → H+ + NADH + Urate  (cytosol)
   Genes: g.2880.peg.3989 and g.2880.peg.3766 and g.2880.peg.3772

11. urate[c]:oxygen oxidoreductase, EC 1.7.3.3
   H2O + O2 + Urate → 5-Hydroxyisourate + Hydrogen peroxide  (cytosol)
   Genes: g.2880.peg.3152

12. allantoinase, EC 3.5.2.5
   Allantoin + H2O → allantoate + H+  (cytosol)
   Genes: g.2880.peg.3188

13. allantoate amidinohydrolase decarboxylating, EC 3.5.3.9
   allantoate + H2O + 2 H+ → CO2 + Ammonium + Ureidoglycine  (cytosol)
   Genes: g.2880.peg.3820

14. Ureidoglycine aminohydrolase, EC 3.5.3.26
   H2O + Ureidoglycine ⇌ Ammonium + (-)-Ureidoglycolate  (cytosol)
   Genes: g.2880.peg.3820

15. 5-Nucleotidase (IMP), EC 3.1.3.5, 3.1.3.99
   H2O + IMP → Inosine + phosphate  (cytosol)
   Genes: g.2880.peg.758 or g.2880.peg.125

Subsystem: Purine catabolism